Pathway: Mycolic acid biosynthesis - Rhodobacter capsulatus
KEGG pathway rcp00074
Organism: Rhodobacter capsulatus (Prokaryotes > Bacteria > Alphaproteobacteria > Rhodobacter)
Projected from a reference pathway through KEGG orthologs, so not all of it need apply to this organism.
Class: Metabolism > Lipid metabolism

Mycolic acids are alpha-alkyl, beta-hydroxy long-chain fatty acids, which are essential components of the cell walls of mycobacteria and related bacteria such as Nocardia and Rhodococcus. The structures of mycolic acids are composed of a meromycolic chain and an alpha-branch. Functional groups and carbon chain lengths vary depending on the genus, species and strain levels of bacteria. Corynebacteria also synthesize mycolic acids, called corynomycolic acids, which are shorter and less modified than mycobacterial mycolic acids. In mycobacteria, the biosynthetic pathway starts with de novo synthesis and elongation of fatty acids by FAS I and FAS II, respectively. FAS II products undergo further elongation, desaturation and modification to produce meromycolic acids, while carboxylation of very-long-chain acyl-CoA further elongated by FAS I yields carboxyacyl-CoA (alpha-branch). Mycolic beta-ketoester formed by condensation of the activated meromycolic chain and the carboxylated acyl chain, upon reduction, leads to the mature mycolate, TMM (trehalose monomycolate). Mycolyltransferase (Ag85) then catalyzes the transfer of a mycolate from TMM to the cell wall arabinogalactan and to other TMMs to form mAGP and TDM (trehalose dimycolate), respectively.

Reactions:
  Malonyl-CoA + Acyl-carrier protein => Malonyl-[acyl-carrier protein]. Malonyl-CoA + Acyl-carrier protein <=> CoA + Malonyl-[acyl-carrier protein] (R01626, EC 2.3.1.39). Catalysed by [acyl-carrier-protein] S-malonyltransferase: fabD (RCAP_rcc01675).
  Apo-[acyl-carrier protein] => Acyl-carrier protein. CoA + Apo-[acyl-carrier protein] <=> Adenosine 3',5'-bisphosphate + Acyl-carrier protein (R01625, EC 2.7.8.7). Catalysed by holo-[acyl-carrier protein] synthase: acpS (RCAP_rcc03313).

Other genes on the map:
  acpP1 (RCAP_rcc01678): acyl carrier protein-1 [K02078]
  acpP2 (RCAP_rcc01871): acyl carrier protein-2 [K02078]

Compounds on the reference map, across all species:
Acetyl-CoA; D-Glucose; Malonyl-CoA; Acyl-carrier protein; alpha,alpha-Trehalose; Malonyl-[acyl-carrier protein]; Long-chain acyl-CoA; Apo-[acyl-carrier protein]; Long-chain acyl-[acyl-carrier protein]; Very-long-chain acyl-CoA; Glucose monomycolate; Very-long-chain alpha-carboxyacyl-CoA; Long-chain 3-oxoacyl-[acyl-carrier protein]; Long-chain (3R)-3-hydroxyacyl-[acyl-carrier protein]; Long-chain trans-2-enoyl-[acyl-carrier protein]; Very-long-chain acyl-[acyl-carrier protein]; Very-long-chain 3-oxoacyl-[acyl-carrier protein]; Very-long-chain (3R)-3-hydroxyacyl-[acyl-carrier protein]; Very-long-chain trans-2-enoyl-[acyl-carrier protein]; Ultra-long-chain mono-unsaturated acyl-[acyl-carrier protein]; Ultra-long-chain mono-unsaturated 3-oxo-fatty acyl-[acyl-carrier protein]; Ultra-long-chain mono-unsaturated (3R)-3-hydroxyacyl-[acyl-carrier protein]; Ultra-long-chain mono-unsaturated trans-2-enoyl-[acyl-carrier protein]; Ultra-long-chain di-unsaturated acyl-[acyl-carrier protein]; Ultra-long-chain di-unsaturated 3-oxo-fatty acyl-[acyl-carrier protein]; Ultra-long-chain di-unsaturated (3R)-3-hydroxyacyl-[acyl-carrier protein]; Ultra-long-chain di-unsaturated trans-2-enoyl-[acyl-carrier protein]; Meromycolic acid; Meromycoloyl-[acp Pks13]; Trehalose mycolic-beta-ketoester; Trehalose monomycolate; Trehalose dimycolate; Mycolic acid; mAGP

Related pathways:
  Fatty acid biosynthesis; Starch and sucrose metabolism
